MapMan bin: DNA damage response > nucleotide excision repair (NER) > global genome nucleotide excision repair (GG-NER) > DNA repair protein (XPC)
Species: Glycine max
Database: MapMan bin assignment (PLAZA 5.0)
Identifier: 14.6.1.2
Parent bin: DNA damage response > nucleotide excision repair (NER) > global genome nucleotide excision repair (GG-NER)

Genes assigned to this bin (1):
- LOC100818100 (DNA repair protein RAD4)
